MapMan bin: Nutrient uptake > sulfur assimilation > sulfate assimilation > ATP sulfurylase (APS)
Species: Lonicera japonica
Database: MapMan bin assignment (PLAZA 5.0)
Identifier: 25.2.1.1
Parent bin: Nutrient uptake > sulfur assimilation > sulfate assimilation

Genes assigned to this bin (4):
Lj4A26T46, Lj6A647T15, Lj6A648T25, Lj6C648T3
